A KEGG organism pathway
Organism: Flammeovirga yaeyamensis (Prokaryotes > Bacteria > Bacteroidota > Flammeovirga)
The steps and any description are KEGG's general ones. This genome's genes are matched to them by orthology.

Reactions:
* 5-Fluoromuconolactone => 2-Maleylacetate. 5-Fluoromuconolactone + H2O <=> 2-Maleylacetate + Hydrofluoric acid (R08120, EC 3.1.1.45). Catalysed by carboxymethylenebutenolidase: KMW28_20205.
* 4-Fluoromuconolactone => 2-Maleylacetate. 4-Fluoromuconolactone + H2O <=> 2-Maleylacetate + Hydrofluoric acid (R08121, EC 3.1.1.45). Catalysed by carboxymethylenebutenolidase: KMW28_20205.

This pathway is Fluorobenzoate degradation - Flammeovirga yaeyamensis.
KEGG pathway fya00364
Class: Metabolism > Xenobiotics biodegradation and metabolism
